# glysoja_017641 targets

Organism: Glycine soja
Source: PlantRegMap
Method: promoter motif matches that lie in conserved elements or pass the FunTFBS conservation filter

Targets with a functional binding site (FunTFBS) (49):
glysoja_042123, glysoja_035683, glysoja_034507, glysoja_024653, glysoja_038904, glysoja_009724, glysoja_000806, glysoja_019998, glysoja_046560, glysoja_030110, glysoja_006136, glysoja_045324, glysoja_027214, glysoja_033621, glysoja_023537, glysoja_010006, glysoja_008233, glysoja_010510, glysoja_016106, glysoja_014108, glysoja_033919, glysoja_024899, glysoja_009058, glysoja_040287, glysoja_025645,
glysoja_048226, glysoja_000430, glysoja_020804, glysoja_020960, glysoja_041940, glysoja_025514, glysoja_045142, glysoja_003690, glysoja_015245, glysoja_010687, glysoja_005281, glysoja_047230, glysoja_033781, glysoja_003462, glysoja_003485, glysoja_016391, glysoja_014099, glysoja_049562, glysoja_013256, glysoja_049393, glysoja_049581, glysoja_000438, glysoja_003210, glysoja_027674

Targets with a motif in a conserved element (130):
glysoja_000933, glysoja_001370, glysoja_001749, glysoja_002017, glysoja_002119, glysoja_002646, glysoja_002940, glysoja_003014, glysoja_003160, glysoja_003744, glysoja_003896, glysoja_004046, glysoja_004138, glysoja_004997, glysoja_005036, glysoja_005515, glysoja_005844, glysoja_005889, glysoja_007390, glysoja_008021, glysoja_008796, glysoja_008807, glysoja_009125, glysoja_009237, glysoja_009417,
glysoja_010076, glysoja_010391, glysoja_010431, glysoja_010630, glysoja_010910, glysoja_011190, glysoja_011876, glysoja_011886, glysoja_012338, glysoja_012453, glysoja_012784, glysoja_012785, glysoja_012789, glysoja_014047, glysoja_014101, glysoja_015109, glysoja_015142, glysoja_015168, glysoja_016354, glysoja_016734, glysoja_016876, glysoja_017062, glysoja_017485, glysoja_018317, glysoja_018343,
glysoja_018468, glysoja_018605, glysoja_019616, glysoja_020330, glysoja_020611, glysoja_020874, glysoja_021105, glysoja_022377, glysoja_022827, glysoja_022922, glysoja_022933, glysoja_023946, glysoja_024630, glysoja_024992, glysoja_025281, glysoja_025410, glysoja_025997, glysoja_026268, glysoja_026436, glysoja_026822, glysoja_027237, glysoja_027278, glysoja_027916, glysoja_028627, glysoja_028640,
glysoja_029056, glysoja_029060, glysoja_029191, glysoja_029656, glysoja_030346, glysoja_030861, glysoja_031213, glysoja_032309, glysoja_032948, glysoja_033423, glysoja_033497, glysoja_033536, glysoja_033550, glysoja_034437, glysoja_034486, glysoja_034722, glysoja_035160, glysoja_035690, glysoja_035732, glysoja_036007, glysoja_036695, glysoja_036958, glysoja_037374, glysoja_037747, glysoja_037811,
glysoja_038425, glysoja_038435, glysoja_038820, glysoja_038842, glysoja_039596, glysoja_039641, glysoja_039816, glysoja_040142, glysoja_040298, glysoja_040304, glysoja_040420, glysoja_041245, glysoja_041624, glysoja_041919, glysoja_042044, glysoja_042183, glysoja_042307, glysoja_042798, glysoja_043591, glysoja_043838, glysoja_044211, glysoja_044474, glysoja_045536, glysoja_045601, glysoja_045835,
glysoja_046741, glysoja_046742, glysoja_047984, glysoja_048625, glysoja_049650
